Organism: Humulus lupulus
Source: HopCyc enzyme list, placed on PMN pathways by enzyme name (computationally predicted pathway/genome database)

Steps:
1. phytate + H2O => D-myo-inositol (1,2,3,5,6) pentakisphosphate + phosphate (EC 3.1.3.26)
   enzyme: myo-inositol-hexakisphosphate 4-phosphohydrolase, encoded by 006343F.G10, 000978F.G35, 000746F.G12, 001227F.G33, 000978F.G36
2. D-myo-inositol (1,2,3,5,6) pentakisphosphate + H2O => D-myo-inositol (1,2,3,6) tetrakisphosphate + phosphate
   no enzyme is linked to this step in the database
3. D-myo-inositol (1,2,3,6) tetrakisphosphate + H2O => D-myo-inositol (1,2,3) trisphosphate + phosphate
   no enzyme is linked to this step in the database
4. D-myo-inositol (1,2,3) trisphosphate + H2O => D-myo-inositol (1,2) bisphosphate + phosphate (EC 3.1.3.62)
   no enzyme is linked to this step in the database
5. D-myo-inositol (1,2,3,6) tetrakisphosphate + H2O => D-myo-inositol (1,2,6) trisphosphate + phosphate
   no enzyme is linked to this step in the database
   follows step 2
6. phytate + H2O => D-myo-inositol (1,2,4,5,6)-pentakisphosphate + phosphate (EC 3.1.3.8)
   enzyme: 3-phytase, encoded by 000641F.G29, 000641F.G30, 008305F.G2
7. D-myo-inositol (1,2,4,5,6)-pentakisphosphate + H2O => D-myo-inositol (1,2,5,6) tetrakisphosphate + phosphate
   no enzyme is linked to this step in the database
8. D-myo-inositol (1,2,3,5,6) pentakisphosphate + H2O => D-myo-inositol (1,2,5,6) tetrakisphosphate + phosphate
   no enzyme is linked to this step in the database
   follows step 1
9. D-myo-inositol (1,2,5,6) tetrakisphosphate + H2O => D-myo-inositol (1,2,6) trisphosphate + phosphate
   no enzyme is linked to this step in the database
   follows step 7
10. D-myo-inositol (1,2,6) trisphosphate + H2O => D-myo-inositol (1,2) bisphosphate + phosphate
   no enzyme is linked to this step in the database
   follows step 5
11. D-myo-inositol (1,2) bisphosphate + H2O => 1D-myo-inositol 1-monophosphate + phosphate (EC 3.1.3)
   no enzyme is linked to this step in the database
   follows step 4
12. H2O + 1D-myo-inositol 1-monophosphate => myo-inositol + phosphate (EC 3.1.3.25)
   no enzyme is linked to this step in the database
13. D-myo-inositol (1,2) bisphosphate + H2O => 1D-myo-inositol 2-monophosphate + phosphate (EC 3.1.3.62)
   no enzyme is linked to this step in the database
   follows step 4, 10
14. 1D-myo-inositol 2-monophosphate + H2O => myo-inositol + phosphate (EC 3.1.3.25)
   no enzyme is linked to this step in the database

Genes (8): 006343F.G10, 000978F.G35, 000746F.G12, 001227F.G33, 000978F.G36, 000641F.G29, 000641F.G30, 008305F.G2

Pathway name: phytate degradation I

Identifier: PWY-4702
Pathway class: Phytate Degradation
Evidence in the reference record: experimental
References: PMID 10879469, 12405789

Summary (from the reference record of this pathway):
General Information: Phytate (phytic acid) is the most abundant myo-inositol phosphate (hexakisphosphate) in plant cells. Phytate serves as a storage form of myo-inositol, phosphate and mineral nutrients for utilization during seed germination and seedling growth. It is deposited within single-membrane storage organelles referred to as protein bodies and is usually present as mixed complexes with minerals (K+, Mg2+, Ca2+, Fe2+, Zn2+) known as phytin [PMID 11590064, 8744268]. Up to 80% of the total seed phosphorus is stored in phytin [PMID 15700415]. Although phytate is found in large quantities in seeds, it is also present in other plant tissues and organs such as pollen, roots, tuber and turions (for review see [PMID 14568069]). The potential of phytate to form very stable complexes with mineral and proteins confers upon this molecule its notorious antinutritional properties. Humans and monogastric animals lack the hydrolytic phytases in their digestive tract. Therefore, the high concentrations of phytate in food grains and its ability to chelate mineral cations compromise mineral absorption. Undigested phytate in animal waste also contributes to eutrophication and environmental phosphorus pollution [PMID 11590064, 11906835]. The degradation of phytate is achieved by a group of enzymes called phytases which have been mostly studied in microorganisms and plants. Phytases belong to a special class of phosphomonoesterases and are capable of initiating the stepwise release of phosphate from phytate. Phytases are used to reduce the level of phosphate pollution in areas of intensive animal production. Addition of adequate amounts of microbial phytases in animal feed improves the utilization of phosphate from phytate, allowing for a reduction in inorganic phosphate supplementation in the diets for simple-stomached animals. As a result, the fecal phosphate excretion of these animals may be reduced by up to 50%. Finally, phytases can improve the nutritional value of plant-based foods (especially grains) by increasing the availability of the minerals chelated in phytin. This Pathway in Plants: The degradation of phytate into myo-inositol phosphate intermediates and, finally, myo-inositol, is performed by phytases which catalyze the removal of all the phosphate residues of the phytate molecule in a sequential order. Each myo-inositol intermediate is released from the enzyme and may become a substrate for further hydrolysis [PMID 12405789]. To date two main types of phytases have been described: 3-phytases (myo-inositol hexakisphosphate 3-phosphorylase, EC 3.1.3.8) and 4-phytases (myo-inositol hexakisphosphate 6-phosphorylase, EC 3.1.3.26), which lead to the production of Ins(1,2,4,5,6)P5 and Ins(1,2,3,5,6)P5, respectively, from phytate. The main phytate degradation route elucidated in legumes, cereals, Saccharomyces cerevisiae and Pseudomonas, then, goes from the conversion of either of these two compounds to Ins(1,2,5,6)P4, Ins(1,2,6)P3 and Ins(1,2)P2 [PMID 12405789]. A minor route proceeds through the dephosphorylation of Ins(1,2,3,5,6)P5 to Ins(1,2,3,6)P4. This minor branch results from lesser activities from the same enzymes involved in the catalysis of the reaction of the main branch, rather than that of the activity of a different set of enzymes [PMID 12405789, 10879469]. Note on Inositol Phosphates: Inositol phosphates containing the (1,2,3)-trisphosphate cluster are iron-binding antioxidants [PMID 9034232], and Ins(1,2,3,6)P4 has a structure that is moderately effective in opening calcium channels [PMID 9160166, 8141257]. In addition, Ins(1,2,6)P3 has anti-inflammatory and antisecretory properties.
